Phase II - Conjugation of compounds

Organism: Drosophila melanogaster
Source: Reactome R-DME-156580; GO: xenobiotic metabolic process (GO:0006805)

Inferred computationally, by protein orthology, from the curated human pathway; names of forms and residue numbers follow that pathway's proteins.

PMID: 11805192

Part of: Biological oxidations
Sub-pathways:
- Cytosolic sulfonation of small molecules
- Methylation
- Glucuronidation
- Glutathione conjugation

Genes (sub-pathways included) (36): Ahcy, CG10365, CG10638, CG1492, CG15743, CG17636, CG2540, CG32196, CG4390, CG4752, CG4829, CG7789, Cndp2, Gclc, Gclm, Ggt-1, Gss2, GstO1, GstO2, GstO3, GstS1, GstT1, GstT2, GstT3, GstT4, GstZ2, HemK2, Mgstl, Sam-S, St4, Trmt112, UGP, Uxs, frc, se, sgl